Organism: Homo sapiens

Predicted complexes listed under this subunit:
1. [this subunit], BPHL [hu.MAP3]

Subunit: TOMM20